Organism: Scophthalmus maximus. Proteins placed by automatic annotation (unreviewed entries).

Member: phosphatidylinositol-4,5-bisphosphate 3-kinase (EC 2.7.1.153). Genes: SMAX5B_010606 (A0A2U9B0Q3)
  a 1,2-diacyl-sn-glycero-3-phospho-(1D-myo-inositol-4,5-bisphosphate) + ATP = a 1,2-diacyl-sn-glycero-3-phospho-(1D-myo-inositol-3,4,5-trisphosphate) + ADP + H(+) [RHEA:21292]
Member: phosphatidylinositol-4,5-bisphosphate 3-kinase (EC 2.7.1.153); phosphatidylinositol 3-kinase (EC 2.7.1.137). Genes: SMAX5B_014573 (A0A2U9C0P7)
  a 1,2-diacyl-sn-glycero-3-phospho-(1D-myo-inositol-4,5-bisphosphate) + ATP = a 1,2-diacyl-sn-glycero-3-phospho-(1D-myo-inositol-3,4,5-trisphosphate) + ADP + H(+) [RHEA:21292]
  a 1,2-diacyl-sn-glycero-3-phospho-(1D-myo-inositol) + ATP = a 1,2-diacyl-sn-glycero-3-phospho-(1D-myo-inositol-3-phosphate) + ADP + H(+) [RHEA:12709]
  1-octadecanoyl-2-(5Z,8Z,11Z,14Z)-eicosatetraenoyl-sn-glycero-3-phospho-1D-myo-inositol 4,5-bisphosphate + ATP = 1-octadecanoyl-2-(5Z,8Z,11Z,14Z-eicosatetraenoyl)-sn-glycero-3-phospho-(1D-myo-inositol 3,4,5-triphosphate) + ADP + H(+) [RHEA:43396]
Member: phosphatidylinositol-4,5-bisphosphate 3-kinase (EC 2.7.1.153); non-specific serine/threonine protein kinase (EC 2.7.11.1); phosphatidylinositol 3-kinase (EC 2.7.1.137); phosphatidylinositol-4-phosphate 3-kinase (EC 2.7.1.154). Genes: SMAX5B_021397 (A0A2U9B1I1)
  a 1,2-diacyl-sn-glycero-3-phospho-(1D-myo-inositol-4,5-bisphosphate) + ATP = a 1,2-diacyl-sn-glycero-3-phospho-(1D-myo-inositol-3,4,5-trisphosphate) + ADP + H(+) [RHEA:21292]
  L-seryl-[protein] + ATP = O-phospho-L-seryl-[protein] + ADP + H(+) [RHEA:17989]
  a 1,2-diacyl-sn-glycero-3-phospho-(1D-myo-inositol) + ATP = a 1,2-diacyl-sn-glycero-3-phospho-(1D-myo-inositol-3-phosphate) + ADP + H(+) [RHEA:12709]
  a 1,2-diacyl-sn-glycero-3-phospho-(1D-myo-inositol 4-phosphate) + ATP = a 1,2-diacyl-sn-glycero-3-phospho-(1D-myo-inositol-3,4-bisphosphate) + ADP + H(+) [RHEA:18373]
Member: phosphatidylinositol-4,5-bisphosphate 3-kinase (EC 2.7.1.153); non-specific serine/threonine protein kinase (EC 2.7.11.1); phosphatidylinositol 3-kinase (EC 2.7.1.137). Genes: SMAX5B_017862 (A0A2U9C1Y3), A0A4Y6GPC7
  a 1,2-diacyl-sn-glycero-3-phospho-(1D-myo-inositol-4,5-bisphosphate) + ATP = a 1,2-diacyl-sn-glycero-3-phospho-(1D-myo-inositol-3,4,5-trisphosphate) + ADP + H(+) [RHEA:21292]
  L-seryl-[protein] + ATP = O-phospho-L-seryl-[protein] + ADP + H(+) [RHEA:17989]
  a 1,2-diacyl-sn-glycero-3-phospho-(1D-myo-inositol) + ATP = a 1,2-diacyl-sn-glycero-3-phospho-(1D-myo-inositol-3-phosphate) + ADP + H(+) [RHEA:12709]
  1-octadecanoyl-2-(5Z,8Z,11Z,14Z)-eicosatetraenoyl-sn-glycero-3-phospho-1D-myo-inositol 4,5-bisphosphate + ATP = 1-octadecanoyl-2-(5Z,8Z,11Z,14Z-eicosatetraenoyl)-sn-glycero-3-phospho-(1D-myo-inositol 3,4,5-triphosphate) + ADP + H(+) [RHEA:43396]
  1,2-dioctanoyl-sn-glycero-3-phospho-(1D-myo-inositol-4,5-bisphosphate) + ATP = 1,2-dioctanoyl-sn-glycero-3-phospho-(1D-myo-inositol-3,4,5-trisphosphate) + ADP + H(+) [RHEA:55632]
Member: phosphatidylinositol-4,5-bisphosphate 3-kinase (EC 2.7.1.153); non-specific serine/threonine protein kinase (EC 2.7.11.1); phosphatidylinositol 3-kinase (EC 2.7.1.137). Genes: SMAX5B_006431 (A0A2U9BK05), A0A4Y6GLV9, A0A4Y6GNH4
  a 1,2-diacyl-sn-glycero-3-phospho-(1D-myo-inositol-4,5-bisphosphate) + ATP = a 1,2-diacyl-sn-glycero-3-phospho-(1D-myo-inositol-3,4,5-trisphosphate) + ADP + H(+) [RHEA:21292]
  L-seryl-[protein] + ATP = O-phospho-L-seryl-[protein] + ADP + H(+) [RHEA:17989]
  1-octadecanoyl-2-(5Z,8Z,11Z,14Z)-eicosatetraenoyl-sn-glycero-3-phospho-1D-myo-inositol 4,5-bisphosphate + ATP = 1-octadecanoyl-2-(5Z,8Z,11Z,14Z-eicosatetraenoyl)-sn-glycero-3-phospho-(1D-myo-inositol 3,4,5-triphosphate) + ADP + H(+) [RHEA:43396]
  a 1,2-diacyl-sn-glycero-3-phospho-(1D-myo-inositol) + ATP = a 1,2-diacyl-sn-glycero-3-phospho-(1D-myo-inositol-3-phosphate) + ADP + H(+) [RHEA:12709]
  1,2-dioctanoyl-sn-glycero-3-phospho-(1D-myo-inositol-4,5-bisphosphate) + ATP = 1,2-dioctanoyl-sn-glycero-3-phospho-(1D-myo-inositol-3,4,5-trisphosphate) + ADP + H(+) [RHEA:55632]
Member: phosphatidylinositol-4,5-bisphosphate 3-kinase (EC 2.7.1.153). Genes: SMAX5B_000707 (A0A2U9B5Q6)
  a 1,2-diacyl-sn-glycero-3-phospho-(1D-myo-inositol-4,5-bisphosphate) + ATP = a 1,2-diacyl-sn-glycero-3-phospho-(1D-myo-inositol-3,4,5-trisphosphate) + ADP + H(+) [RHEA:21292]
  1-octadecanoyl-2-(5Z,8Z,11Z,14Z)-eicosatetraenoyl-sn-glycero-3-phospho-1D-myo-inositol 4,5-bisphosphate + ATP = 1-octadecanoyl-2-(5Z,8Z,11Z,14Z-eicosatetraenoyl)-sn-glycero-3-phospho-(1D-myo-inositol 3,4,5-triphosphate) + ADP + H(+) [RHEA:43396]

Pathway: phosphatidylinositol phosphate biosynthesis (phospholipid metabolism) in Scophthalmus maximus.
